RNA biosynthesis > transcriptional regulation > transcription factor (Trihelix)
Triticum turgidum, MapMan bin assignment (PLAZA 5.0)

Identifier: 15.5.20
Parent bin: RNA biosynthesis > transcriptional regulation

Genes assigned to this bin (32):
TRITD1Bv1G185490, TRITD6Bv1G003310, TRITD6Bv1G140250, TRITD1Av1G194810, TRITD1Bv1G133030, TRITD2Av1G191360, TRITD5Av1G194210, TRITD1Av1G139200, TRITD2Bv1G157740, TRITD2Bv1G191570, TRITD6Bv1G158110, TRITD6Av1G154110, TRITD4Bv1G119370, TRITD1Av1G114700, TRITD4Bv1G119450, TRITD4Av1G054070, TRITD2Av1G178200, TRITD2Av1G207830, TRITD4Bv1G207500, TRITD4Av1G207360, TRITD3Av1G163950, TRITD5Bv1G252050, TRITD3Bv1G160960, TRITD6Bv1G111920, TRITD6Av1G111270,
TRITD1Bv1G030070, TRITD2Bv1G172190, TRITD3Av1G180830, TRITD2Bv1G213850, TRITD6Av1G002020, TRITD2Bv1G146400, TRITD1Bv1G119760
